# Bacterial chemotaxis - Aerosticca soli
KEGG pathway rbd02030
Organism: Aerosticca soli (Prokaryotes > Bacteria > other Gammaproteobacteria > Aerosticca)
The steps and any description are KEGG's general ones. This genome's genes are matched to them by orthology.
Only part of this genome's gene assignments is listed here.
Class: Cellular Processes > Cell motility

Interactions and regulation (reference wiring, genes placed by orthology)
- ALSL_0730 [cheA]/ALSL_0749 [cheA] activates ALSL_0754 [cheB] by phosphorylation.
- The complex of ALSL_0718 [fliN] + ALSL_0717 [fliM] + ALSL_0711 [fliG] acts indirectly on the complex of ALSL_0731 [motA]/ALSL_1413 [motA] + ALSL_0732 [motB]/ALSL_1412 [motB].
- D-Ribose activates ALSL_2692 [rbsB].

Genes
- ALSL_0752: chemotaxis protein methyltransferase CheR [K00575; EC 2.1.1.80]
- ALSL_0711: flagellar motor switch protein FliG [K02410]
- ALSL_0717: flagellar motor switch protein FliM [K02416]
- ALSL_0718: flagellar motor switch protein FliN [K02417]
- ALSL_0731: flagellar motor rotation protein MotA [K02556]
- ALSL_1413: flagellar motor rotation protein MotA [K02556]
- ALSL_0732: flagellar motor rotation protein MotB [K02557]
- ALSL_1412: flagellar motor rotation protein MotB [K02557]
- ALSL_0730: signal transduction histidine kinase CheA [K03407; EC 2.7.13.3]
- ALSL_0749: signal transduction histidine kinase CheA [K03407; EC 2.7.13.3]
- ALSL_0753: chemotaxis protein CheD [K03411; EC 3.5.1.44]
- ALSL_0754: chemotaxis response regulator protein-glutamate methylesterase CheB [K03412; EC 3.1.1.61, 3.5.1.44]
- ALSL_0729: chemotaxis protein CheZ [K03414]
- ALSL_2692: ribose ABC transport system RbsB [K10439]
